RNA polymerase in Halanaeroarchaeum sulfurireducens HSR2

Genome GCF_001011115.1 (Euryarchaeota); 10 of 16 orthologous groups present.

- RpoA, DNA-directed RNA polymerase, alpha subunit/40 kD subunit (COG0202): HLASF_RS07070 (WP_050048652.1, 248 aa)
- RpoB, DNA-directed RNA polymerase, beta subunit/140 kD subunit (COG0085): HLASF_RS02430 (WP_050047813.1, 520 aa), HLASF_RS02435 (WP_050047814.1, 608 aa)
- RpoC, DNA-directed RNA polymerase, beta' subunit/160 kD subunit (COG0086): HLASF_RS02440 (WP_050047815.1, 972 aa), HLASF_RS11105 (WP_079977764.1, 887 aa)
- RpoF, DNA-directed RNA polymerase, subunit F (COG1460): HLASF_RS08030 (WP_050048823.1, 118 aa)
- RpoZ, DNA-directed RNA polymerase, subunit K/omega (COG1758): HLASF_RS07040 (WP_050048647.1, 57 aa)
- RPB5, DNA-directed RNA polymerase, subunit H, RpoH/RPB5 (COG2012): HLASF_RS02425 (WP_050047812.1, 75 aa)
- RPB7, DNA-directed RNA polymerase, subunit E'/Rpb7 (COG1095): HLASF_RS09650 (WP_050049116.1, 189 aa)
- RPB9, DNA-directed RNA polymerase, subunit M/Transcription elongation factor TFIIS (COG1594): HLASF_RS03550 (WP_050048013.1, 103 aa), HLASF_RS04810 (WP_050048236.1, 105 aa), HLASF_RS08815 (WP_050048964.1, 106 aa)
- RPB11, DNA-directed RNA polymerase, subunit L/RPAC2 (COG1761): HLASF_RS06390 (WP_050048525.1, 94 aa)
- RPC10, DNA-directed RNA polymerase, subunit RPC12/RpoP, contains C4-type Zn-finger (COG1996): HLASF_RS02790 (WP_050047871.1, 44 aa)
Not found in this genome: RpoD (COG0568), RpoE (COG1595), RpoE (COG3343), RpoEps (COG5503), RpoN (COG1508), FliA (COG1191)
